# TAS1R3
Organism: Homo sapiens
Evidence: text mining, prediction, high-throughput screens or automatic expansion of pathway diagrams; not curated as such by hand
Identifier: Q7RTX0
Protein name: Taste receptor type 1 member 3

Text-mined or predicted regulation:
- Transcription factors without a cited paper, each regulates transcription of TAS1R3: EGR1 [PAZAR, DoRothEA confidence D]; ESR1 [HOCOMOCO, PAZAR, DoRothEA confidence C]; MBD2 [ReMap, DoRothEA confidence D]; MYC, REST, TFAP2C [ENCODE-proximal]